Pathway: Galactose metabolism - Helicobacter gastrofelis
KEGG pathway hga00052
Organism: Helicobacter gastrofelis (Prokaryotes > Bacteria > Campylobacterota > Helicobacter)
Genes are placed on KEGG's reference pathway by orthology. The organism may not use every step.
Only part of this genome's gene assignments is listed here.
Class: Metabolism > Carbohydrate metabolism

## Reactions
* alpha-D-Glucose <=> alpha-D-Glucose 6-phosphate. ATP + alpha-D-Glucose <=> ADP + alpha-D-Glucose 6-phosphate (R01786, EC 2.7.1.2). Catalysed by glucokinase: glk (NHP190012_11720).
* D-Glucose 1-phosphate <=> UDP-glucose. UTP + D-Glucose 1-phosphate <=> Diphosphate + UDP-glucose (R00289, EC 2.7.7.9). Catalysed by UTP--glucose-1-phosphate uridylyltransferase: galU (NHP190012_13130).
* D-Glucose 1-phosphate <=> alpha-D-Glucose 6-phosphate (R00959, EC 5.4.2.2). Catalysed by phosphomannomutase / phosphoglucomutase: algC (NHP190012_03490).
